Path2Models BMID000000141470: Reactions with no subsystem
Organism: Gibberella zeae (strain PH-1 / ATCC MYA-4620 / FGSC 9075 / NRRL 31084)
24 reactions and 42 genes.

1. O3-acetyl-L-serine:thiosulfate 2-amino-2-carboxyethyltransferase (reducing, L-cysteine-forming), EC 2.5.1.47, 2.5.1.49, 4.2.99.8
   H(+) + thioredoxin + trioxidosulfanidosulfate(1-) + O-acetyl-L-serine zwitterion <=> thioredoxin disulfide + acetate + L-cysteine zwitterion + HSO(3)(-)  (intracellular)
   Genes: FG00903_1 or FG07287_1 or FG01417_1
   KEGG R04859

2. citrate oxaloacetate-lyase (forming acetate from the pro-S carboxymethyl group of citrate), EC 4.1.3.6
   citrate <=> acetate + oxaloacetate  (intracellular)
   Genes: FG00175_1 or FG01422_1 or FG02352_1 or FG06039_1
   KEGG R00362

3. R02508, EC 2.5.1.48
   H(+) + succinate(2-) + cystathionine <=> L-cysteine zwitterion + O-succinyl-L-homoserinate(1-)  (intracellular)
   Genes: FG09855_1
   KEGG R02508

4. R03157, EC 3.1.2.4, 6.2.1.-
   CoA + ATP + 3-hydroxypropanoate <=> 3-hydroxypropanoyl-CoA(4-) + ADP + phosphate  (intracellular)
   Genes: FG07019_1
   KEGG R03157

5. methanol:hydrogen-peroxide oxidoreductase, EC 1.11.1.21, 1.11.1.6, 1.11.1.7
   2 H2O + formaldehyde <=> methanol + hydrogen peroxide  (intracellular)
   Genes: FG02217_1 or FG02881_1 or FG05695_1 or FG06554_1 or FG06596_1 or FG06733_1 or FG02974_1 or FG03850_1
   KEGG R00602

6. Cystathionine L-homocysteine-lyase (deaminating), EC 4.4.1.8
   H2O + cystathionine <=> homocysteine zwitterion + NH4(+) + pyruvate  (intracellular)
   Genes: FG01932_1
   KEGG R01285

7. 2-Acetolactate pyruvate-lyase (carboxylating), EC 2.2.1.6
   pyruvate + 2-Hydroxyethyl-ThPP <=> H(+) + 2-acetyllactate + Thiamine diphosphate  (intracellular)
   Genes: FG01086_1 or FG06282_1
   KEGG R03050, R04672

8. pyruvate:NAD+ 2-oxidoreductase (CoA-acetylating), EC 1.2.1.-, 1.2.1.51, 1.2.4.1, 1.8.1.4, 2.3.1.12
   CoA + pyruvate + NAD(+) <=> NADH(2-) + CO(2) + acetyl-CoA(4-)  (intracellular)
   Genes: FG02782_1 or FG04171_1 or FG05454_1 or FG09844_1
   KEGG R00209

9. Acetyl-CoA:carbon-dioxide ligase (ADP-forming), EC 6.4.1.2
   acetyl-CoA(4-) + Carboxybiotin-carboxyl-carrier protein <=> malonyl-CoA(5-) + Holo-[carboxylase]  (intracellular)
   Genes: FG06580_1
   KEGG R04386

10. biotin-carboxyl-carrier-protein:carbon-dioxide ligase (ADP-forming), EC 6.3.4.14
   ATP + bicarbonate + Holo-[carboxylase] <=> Carboxybiotin-carboxyl-carrier protein + ADP + phosphate  (intracellular)
   Genes: FG06580_1
   KEGG R04385

11. 3-methyl-2-oxobutanoate:[dihydrolipoyllysine-residue (2-methylpropanoyl)transferase] lipoyllysine 2-oxidoreductase (decarboxylating, acceptor-2-methylpropanoylating), EC 1.2.4.4
   H(+) + 3-methyl-2-oxobutanoate + Enzyme N6-(lipoyl)lysine <=> CO(2) + [Dihydrolipoyllysine-residue (2-methylpropanoyl)transferase] S-(2-methylpropanoyl)dihydrolipoyllysine  (intracellular)
   Genes: FG08622_1 or FG09240_1
   KEGG R01701

12. (S)-3-Methyl-2-oxopentanoate:[dihydrolipoyllysine-residue (2-methylpropanoyl)transferase] lipoyllysine 2-oxidoreductase (decarboxylating, acceptor-2-methylpropanoylating), EC 1.2.4.4
   H(+) + (S)-3-methyl-2-oxovalerate + Enzyme N6-(lipoyl)lysine <=> CO(2) + [Dihydrolipoyllysine-residue (2-methylpropanoyl)transferase] S-(2-methylbutanoyl)dihydrolipoyllysine  (intracellular)
   Genes: FG08622_1 or FG09240_1
   KEGG R04225

13. 4-methyl-2-oxopentanoate:[dihydrolipoyllysine-residue (2-methylpropanoyl)transferase] lipoyllysine 2-oxidoreductase (decarboxylating, acceptor-2-methylpropanoylating), EC 1.2.4.4
   H(+) + 4-methyl-2-oxopentanoate + Enzyme N6-(lipoyl)lysine <=> CO(2) + [Dihydrolipoyllysine-residue (2-methylpropanoyl)transferase] S-(3-methylbutanoyl)dihydrolipoyllysine  (intracellular)
   Genes: FG08622_1 or FG09240_1
   KEGG R01702

14. 2-Oxoglutarate dehydrogenase complex, EC 1.2.1.52, 1.2.4.2, 1.8.1.4, 2.3.1.61
   CoA + 2-oxoglutarate + NAD(+) <=> NADH(2-) + CO(2) + succinyl-CoA(5-)  (intracellular)
   Genes: FG04309_1 or FG07970_1 or FG09844_1
   KEGG R08549

15. 2-oxoglutarate:[dihydrolipoyllysine-residue succinyltransferase]-lipoyllysine 2-oxidoreductase (decarboxylating, acceptor-succinylating), EC 1.2.4.2
   2 H(+) + 2-oxoglutarate + Enzyme N6-(lipoyl)lysine <=> CO(2) + [Dihydrolipoyllysine-residue succinyltransferase] S-succinyldihydrolipoyllysine  (intracellular)
   Genes: FG04309_1 or FG07970_1 or FG09844_1
   KEGG R01700

16. (1R,2S)-1-hydroxybutane-1,2,4-tricarboxylate:NAD+ oxidoreductase (decarboxylating), EC 1.1.1.87
   H(+) + oxalo-glutarate <=> CO(2) + 2-oxoadipate(2-)  (intracellular)
   Genes: FG01392_1
   KEGG R01936

17. RXN-13158.c, EC 1.1.1.85
   NAD(+) + (2R,3S)-3-isopropylmalate(2-) <=> NADH(2-) + CO(2) + 4-methyl-2-oxopentanoate  (intracellular)
   Genes: FG06675_1 or FG10671_1
   KEGG R10052

18. 2-Propyn-1-al:NAD+ oxidoreductase, EC 1.2.1.3
   H2O + prop-2-ynal + NAD(+) <=> 2 H(+) + NADH(2-) + propynoate  (intracellular)
   Genes: FG00979_1 or FG01759_1
   KEGG R02940

19. (1R,2S)-1-hydroxybutane-1,2,4-tricarboxylate:NAD+ oxidoreductase (decarboxylating), EC 1.1.1.155, 1.1.1.87
   H(+) + NADH(2-) + oxalo-glutarate <=> NAD(+) + (1R,2S)-homoisocitrate  (intracellular)
   Genes: FG01392_1
   KEGG R04862

20. citrate hydroxymutase, EC 4.2.1.3
   isocitrate(3-) <=> citrate  (intracellular)
   Genes: FG07953_1 or FG10198_1
   KEGG R01324

21. squalene synthase, EC 2.5.1.21
   H(+) + 2 Farnesyl diphosphate + NADPH <=> 2 diphosphate(3-) + squalene + NADP(+)  (intracellular)
   Genes: FG09381_1
   KEGG R06223

22. succinate:acceptor oxidoreductase, EC 1.3.99.1
   AH2 + fumarate(2-) <=> succinate(2-) + an oxidized electron acceptor  (intracellular)
   Genes: FG00743_1 or FG05610_1 or FG07361_1 or FG09012_1
   KEGG R00412

23. 3-isopropylmalate dehydratase, EC 4.2.1.33
   (2S)-2-isopropylmalate(2-) <=> (2R,3S)-3-isopropylmalate(2-)  (intracellular)
   Genes: FG09589_1
   KEGG R10170

24. BIOMASS_REACTION
   glycine + L-tyrosine zwitterion + L-aspartate(1-) + L-lysinium(1+) + L-threonine zwitterion + L-isoleucine zwitterion + L-leucine zwitterion + L-valine zwitterion + L-argininium(1+) + L-asparagine zwitterion + glutamate(1-) + L-glutamine zwitterion + L-proline + L-histidine zwitterion + L-alanine zwitterion + L-serine + L-cysteine zwitterion + L-methionine zwitterion + L-phenylalanine + L-tryptophan zwitterion + AMP + GMP(3-) + CMP + UMP(2-) + dAMP + dGMP(2-) + dCMP(2-) + dTMP + glycogen + ATP => ADP + phosphate + biomass  (biomass)

Genes: FG06580_1, FG00903_1, FG07287_1, FG01417_1, FG07019_1, FG00979_1, FG01759_1, FG01086_1, FG06282_1, FG02217_1, FG02881_1, FG05695_1, FG06554_1, FG06596_1, FG06733_1, FG02974_1, FG03850_1, FG09855_1, FG01932_1, FG08622_1, FG09240_1, FG07953_1, FG10198_1, FG09381_1, FG02782_1, FG04171_1, FG05454_1, FG09844_1, FG04309_1, FG07970_1, FG00743_1, FG05610_1, FG07361_1, FG09012_1, FG00175_1, FG01422_1, FG02352_1, FG06039_1, FG01392_1, FG06675_1, FG10671_1, FG09589_1